Cofactor and Prosthetic Group Biosynthesis in Agromyces cerinus subsp cerinus DSM 8595
Subsystem of EMBL GEMs Agromyces cerinus subsp cerinus DSM 8595, a genome-scale metabolic model of Agromyces cerinus subsp cerinus DSM 8595. It holds 107 reactions and 88 genes.
The model file names no subsystems; reactions are grouped by the subsystem or pathway that their identifiers have in BiGG, VMH, KEGG or MetaCyc, so a group may be only a fragment of its pathway.

- 4-amino-4-deoxychorismate => 4-Aminobenzoate + H+ + Pyruvate in the cytosol. 4-aminobenzoate synthase (EC 4.1.3.38), encoded by WP_074260221.1.
- 4-Aminobenzoate + 6-hydroxymethyl-dihydropterin pyrophosphate => Dihydropteroate + Diphosphate in the cytosol. Dihydropteroate synthase (EC 2.5.1.15), encoded by WP_074260003.1 or WP_074261715.1.
- ATP + Dihydropteroate + L-Glutamate => ADP + 7,8-Dihydrofolate + H+ + Phosphate in the cytosol. Dihydrofolate synthase (EC 6.3.2.17), encoded by WP_074258987.1.
- 7,8-Dihydrofolate + H+ + Nicotinamide adenine dinucleotide phosphate - reduced <=> Nicotinamide adenine dinucleotide phosphate + 5,6,7,8-Tetrahydrofolate in the cytosol. Dihydrofolate reductase (EC 1.5.1.3), encoded by WP_074259331.1 or WP_074261125.1.
- Glyceraldehyde 3-phosphate + H+ + Pyruvate => CO2 + 1-deoxy-D-xylulose 5-phosphate in the cytosol. 1-deoxy-D-xylulose 5-phosphate synthase (EC 2.2.1.7), encoded by WP_074258882.1.
- 1-deoxy-D-xylulose 5-phosphate + H+ + Nicotinamide adenine dinucleotide phosphate - reduced => 2-C-methyl-D-erythritol 4-phosphate + Nicotinamide adenine dinucleotide phosphate in the cytosol. 1-deoxy-D-xylulose reductoisomerase (EC 1.1.1.267), encoded by WP_074261239.1.
- 2-C-methyl-D-erythritol 4-phosphate + CTP + H+ => 4-(cytidine 5'-diphospho)-2-C-methyl-D-erythritol + Diphosphate in the cytosol. 2-C-methyl-D-erythritol 4-phosphate cytidylyltransferase (EC 2.7.7.60), encoded by WP_074258586.1.
- 4-(cytidine 5'-diphospho)-2-C-methyl-D-erythritol + ATP => 2-phospho-4-(cytidine 5'-diphospho)-2-C-methyl-D-erythritol + ADP + H+ in the cytosol. 4-(cytidine 5'-diphospho)-2-C-methyl-D-erythritol kinase (EC 2.7.1.148), encoded by WP_074261538.1.
- 2-phospho-4-(cytidine 5'-diphospho)-2-C-methyl-D-erythritol => 2-C-methyl-D-erythritol 2,4-cyclodiphosphate + CMP in the cytosol. 2-C-methyl-D-erythritol 2,4-cyclodiphosphate synthase (EC 4.6.1.12), encoded by WP_074258384.1.
- 2-C-methyl-D-erythritol 2,4-cyclodiphosphate + Nicotinamide adenine dinucleotide - reduced => 1-hydroxy-2-methyl-2-(E)-butenyl 4-diphosphate + H2O + Nicotinamide adenine dinucleotide in the cytosol. 2C-methyl-D-erythritol 2,4 cyclodiphosphate dehydratase, encoded by WP_074261231.1.
- H+ + 1-hydroxy-2-methyl-2-(E)-butenyl 4-diphosphate + Nicotinamide adenine dinucleotide - reduced => Dimethylallyl diphosphate + H2O + Nicotinamide adenine dinucleotide in the cytosol. 1-hydroxy-2-methyl-2-(E)-butenyl 4-diphosphate reductase (dmpp) (EC 1.17.1.2), encoded by WP_074258955.1 or WP_074261487.1.
- Dimethylallyl diphosphate + Isopentenyl diphosphate => Geranyl diphosphate + Diphosphate in the cytosol. Dimethylallyltranstransferase (EC 2.5.1.1), encoded by WP_074260616.1 or WP_074261047.1.
- Geranyl diphosphate + Isopentenyl diphosphate => Farnesyl diphosphate + Diphosphate in the cytosol. Geranyltranstransferase (EC 2.5.1.10), encoded by WP_074260616.1 or WP_074261047.1 or WP_074261498.1.
- Farnesyl diphosphate + 5 Isopentenyl diphosphate => All-trans-Octaprenyl diphosphate + 5 Diphosphate in the cytosol. Octaprenyl pyrophosphate synthase (EC 2.5.1.90), encoded by WP_074261047.1.
- 1,4-Dihydroxy-2-naphthoate + All-trans-Octaprenyl diphosphate => 2-Demethylmenaquinone 8 + CO2 + H+ + Diphosphate in the cytosol. 1,4-dihydroxy-2-naphthoate octaprenyltransferase, encoded by WP_074260822.1.
- Isopentenyl diphosphate <=> Dimethylallyl diphosphate in the cytosol. Isopentenyl-diphosphate D-isomerase (EC 5.3.3.2), encoded by WP_084183956.1 or WP_084183968.1.
- H+ + 1-hydroxy-2-methyl-2-(E)-butenyl 4-diphosphate + Nicotinamide adenine dinucleotide - reduced => H2O + Isopentenyl diphosphate + Nicotinamide adenine dinucleotide in the cytosol. 1-hydroxy-2-methyl-2-(E)-butenyl 4-diphosphate reductase (ipdp) (EC 1.17.1.2), encoded by WP_074258955.1 or WP_074261487.1.
- ATP + Dehydroglycine + 1-deoxy-D-xylulose 5-phosphate + H+ + IscS with bound sulfur + Nicotinamide adenine dinucleotide phosphate - reduced => 4-Methyl-5-(2-phosphoethyl)-thiazole + AMP + CO2 + 2 H2O + IscS sulfur acceptor protein + Nicotinamide adenine dinucleotide phosphate + Diphosphate in the cytosol. Thiazole phosphate synthesis, no gene assigned.
- 2-Methyl-4-amino-5-hydroxymethylpyrimidine diphosphate + 4-Methyl-5-(2-phosphoethyl)-thiazole + H+ => Diphosphate + Thiamin monophosphate in the cytosol. Thiamine-phosphate diphosphorylase (EC 2.5.1.3), no gene assigned.
- ATP + Thiamin monophosphate => ADP + Thiamine diphosphate in the cytosol. Thiamine-phosphate kinase (EC 2.7.4.16), encoded by WP_074258699.1.
- 2-Oxoglutarate + H+ + Thiamine diphosphate => CO2 + Succinate semialdehyde-thiamin diphosphate anion in the cytosol. 2-oxoglutarate decarboxylase (EC 4.1.1.71), encoded by WP_074260825.1.
- Isochorismate + Succinate semialdehyde-thiamin diphosphate anion => 2-Succinyl-6-hydroxy-2,4-cyclohexadiene-1-carboxylate + Pyruvate + Thiamine diphosphate in the cytosol. 2-succinyl-6-hydroxy-2,4-cyclohexadiene 1-carboxylate synthase, encoded by WP_074260825.1.
- 2-Succinyl-6-hydroxy-2,4-cyclohexadiene-1-carboxylate => H2O + O-Succinylbenzoate in the cytosol. O-succinylbenzoate-CoA synthase (EC 4.2.1.113), encoded by WP_074259553.1 or WP_074260819.1.
- ATP + Coenzyme A + O-Succinylbenzoate => AMP + Diphosphate + O-Succinylbenzoyl-CoA in the cytosol. O-succinylbenzoate-CoA ligase (EC 6.2.1.26), encoded by WP_074261046.1.
- O-Succinylbenzoyl-CoA => Coenzyme A + 1,4-Dihydroxy-2-naphthoate in the cytosol. Naphthoate synthase (EC 4.1.3.36), encoded by WP_074260821.1.
- L-Cysteine + IscS sulfur acceptor protein => L-Alanine + IscS with bound sulfur in the cytosol. ISC Cysteine desulfuration, encoded by WP_074261444.1.
- 2-Demethylmenaquinol 8 + S-Adenosyl-L-methionine => S-Adenosyl-L-homocysteine + H+ + Menaquinol 8 in the cytosol. S-adenosylmethione:2-demthylmenaquinole methyltransferase (menaquinone 8) (EC 2.1.1.163), encoded by WP_084184132.1.
- 5-amino-1-(5-phospho-D-ribosyl)imidazole + H2O => 4-Amino-2-methyl-5-phosphomethylpyrimidine + 2 Formate + 4 H+ in the cytosol. 4-amino-2-methyl-5-phosphomethylpyrimidine synthetase, no gene assigned.
- 4-Amino-2-methyl-5-phosphomethylpyrimidine + ATP => 2-Methyl-4-amino-5-hydroxymethylpyrimidine diphosphate + ADP in the cytosol. Phosphomethylpyrimidine kinase (EC 2.7.4.7), no gene assigned.
- L-Aspartate + H+ => Beta-Alanine + CO2 in the cytosol. Aspartate 1-decarboxylase (EC 4.1.1.15), encoded by WP_074259561.1 or WP_074260506.1.
- Beta-Alanine + ATP + (R)-Pantoate => AMP + H+ + (R)-Pantothenate + Diphosphate in the cytosol. Pantothenate synthase (EC 6.3.2.1), encoded by WP_074260008.1.
- ATP + (R)-Pantothenate => D-4'-Phosphopantothenate + ADP + H+ in the cytosol. Pantothenate kinase (EC 2.7.1.33), encoded by WP_084183874.1.
- D-4'-Phosphopantothenate + CTP + L-Cysteine => N-((R)-4-Phosphopantothenoyl)-L-cysteine + CMP + H+ + Diphosphate in the cytosol. Phosphopantothenate-cysteine ligase (EC 6.3.2.5), encoded by WP_074258932.1.
- N-((R)-4-Phosphopantothenoyl)-L-cysteine + H+ => CO2 + Pantetheine 4'-phosphate in the cytosol. Phosphopantothenoylcysteine decarboxylase (EC 4.1.1.36), encoded by WP_074258932.1.
- ATP + H+ + Pantetheine 4'-phosphate => Dephospho-CoA + Diphosphate in the cytosol. Pantetheine-phosphate adenylyltransferase (EC 2.7.7.3), encoded by WP_074258702.1.
- ATP + Dephospho-CoA => ADP + Coenzyme A + H+ in the cytosol. Dephospho-CoA kinase (EC 2.7.1.24), encoded by WP_074258956.1.
- L-Aspartate + Ubiquinone-8 => H+ + Iminoaspartate + Ubiquinol-8 in the cytosol. L-aspartate oxidase, encoded by WP_074261442.1.
- Dihydroxyacetone phosphate + Iminoaspartate => 2 H2O + Phosphate + Quinolinate in the cytosol. Quinolinate synthase (EC 2.5.1.72), encoded by WP_074261441.1.
- 2 H+ + 5-Phospho-alpha-D-ribose 1-diphosphate + Quinolinate => CO2 + Nicotinate D-ribonucleotide + Diphosphate in the cytosol. Nicotinate-nucleotide diphosphorylase (carboxylating) (EC 2.4.2.19), encoded by WP_074261443.1.
- L-Aspartate + Menaquinone 8 => H+ + Iminoaspartate + Menaquinol 8 in the cytosol. L-aspartate oxidase, encoded by WP_074261442.1.
- L-Aspartate + Fumarate => H+ + Iminoaspartate + Succinate in the cytosol. L-aspartate oxidase (EC 1.5.99), encoded by WP_074261442.1.
- L-Aspartate + O2 => H+ + Hydrogen peroxide + Iminoaspartate in the cytosol. L-aspartate oxidase (EC 1.4.3.16), encoded by WP_074261442.1.
- Chorismate => 4-Hydroxybenzoate + Pyruvate in the cytosol. Chorismate pyruvate lyase (EC 4.1.3.40), no gene assigned.
- D-Ribulose 5-phosphate => 3,4-dihydroxy-2-butanone 4-phosphate + Formate + H+ in the cytosol. 3,4-Dihydroxy-2-butanone-4-phosphate synthase (EC 4.1.99.12), no gene assigned.
- 4-(1-D-Ribitylamino)-5-aminouracil + 3,4-dihydroxy-2-butanone 4-phosphate => 6,7-Dimethyl-8-(1-D-ribityl)lumazine + 2 H2O + Phosphate in the cytosol. Riboflavin synthase (EC 2.5.1.78), encoded by WP_074258523.1 and WP_084183503.1.
- 2 6,7-Dimethyl-8-(1-D-ribityl)lumazine => 4-(1-D-Ribitylamino)-5-aminouracil + Riboflavin in the cytosol. Riboflavin synthase (EC 2.5.1.9), encoded by WP_074258523.1 and WP_084183503.1.
- ATP + Riboflavin => ADP + FMN + H+ in the cytosol. Riboflavin kinase (EC 2.7.1.26), encoded by WP_074261216.1 or WP_084183573.1.
- ATP + FMN + H+ => Flavin adenine dinucleotide oxidized + Diphosphate in the cytosol. FMN adenylyltransferase (EC 2.7.7.2), encoded by WP_074261216.1.
- FMN + H+ + Nicotinamide adenine dinucleotide - reduced => Reduced FMN + Nicotinamide adenine dinucleotide in the cytosol. FMN reductase (EC 1.5.1.42), encoded by WP_074261167.1 or WP_074261373.1.
- FMN + H+ + Nicotinamide adenine dinucleotide phosphate - reduced => Reduced FMN + Nicotinamide adenine dinucleotide phosphate in the cytosol. FMN reductase (EC 1.5.1.39), encoded by WP_074261167.1 or WP_074261373.1.
- Flavin adenine dinucleotide oxidized + H+ + Nicotinamide adenine dinucleotide - reduced => Flavin adenine dinucleotide reduced + Nicotinamide adenine dinucleotide in the cytosol. FAD reductase (EC 1.5.1.45), encoded by WP_084183903.1.
- ATP + GDP => AMP + H+ + Guanosine 3',5'-bis(diphosphate) in the cytosol. GDP diphosphokinase (EC 2.7.6.5), no gene assigned.
- H2O + Guanosine 3',5'-bis(diphosphate) => GDP + Diphosphate in the cytosol. Guanosine-3',5'-bis(diphosphate) 3'-diphosphatase (EC 3.1.7.2), encoded by WP_074261519.1.
- ATP + L-Cysteine + L-Glutamate => ADP + Gamma-L-Glutamyl-L-cysteine + H+ + Phosphate in the cytosol. Gamma-glutamylcysteine synthetase (EC 6.3.2.2), no gene assigned.
- ATP + Gamma-L-Glutamyl-L-cysteine + Glycine => ADP + Reduced glutathione + H+ + Phosphate in the cytosol. Glutathione synthetase (EC 6.3.2.3), encoded by WP_074259008.1.
- Formaldehyde + Reduced glutathione <=> Hydroxymethylglutathione in the cytosol. Formaldehyde glutathione ligase (spontaneous) (EC 4.4.1.22), spontaneous (no gene).
- Hydroxymethylglutathione + Nicotinamide adenine dinucleotide <=> S-Formylglutathione + H+ + Nicotinamide adenine dinucleotide - reduced in the cytosol. Formaldehyde dehydrogenase (EC 1.1.1, 1.1.1.284), encoded by WP_074259523.1.
- S-Formylglutathione + H2O => Formate + Reduced glutathione + H+ in the cytosol. S-Formylglutathione hydralase (EC 3.1.2.12), no gene assigned.
- Oxidized glutathione + H+ + Nicotinamide adenine dinucleotide phosphate - reduced <=> 2 Reduced glutathione + Nicotinamide adenine dinucleotide phosphate in the cytosol. Glutathione oxidoreductase (EC 1.8.1.7), no gene assigned.
- Reduced glutathione + H2O => Cys-Gly + L-Glutamate in the periplasm. Glutathione hydralase (periplasmic) (EC 3.4.19, 3.4.19.13), encoded by WP_074259591.1.
- GTP + H2O => 2-Amino-4-hydroxy-6-(erythro-1,2,3-trihydroxypropyl)dihydropteridine triphosphate + Formate + H+ in the cytosol. GTP cyclohydrolase I (EC 3.5.4.16), encoded by WP_074260002.1.
- 2-Amino-4-hydroxy-6-(erythro-1,2,3-trihydroxypropyl)dihydropteridine triphosphate + H2O => Dihydroneopterin monophosphate + H+ + Diphosphate in the cytosol. Dihydroneopterin triphosphate pyrophosphatase (EC 3.6.1.67), encoded by WP_074259351.1 or WP_074259933.1 or WP_074260597.1 or WP_074261204.1.
- Dihydroneopterin monophosphate + H2O => Dihydroneopterin + Phosphate in the cytosol. Dihydroneopterin monophosphate dephosphorylase (EC 3.6.1.-), encoded by WP_074259677.1 or WP_074259933.1.
- Dihydroneopterin <=> 6-hydroxymethyl dihydropterin + Glycolaldehyde in the cytosol. Dihydroneopterin aldolase reversible (EC 4.1.2.25), encoded by WP_074260325.1.
- 6-hydroxymethyl dihydropterin + ATP => 6-hydroxymethyl-dihydropterin pyrophosphate + AMP + H+ in the cytosol. 6-hydroxymethyl-dihydropterin pyrophosphokinase (EC 2.7.6.3), encoded by WP_074260004.1.
- GTP + 3 H2O => 2,5-Diamino-6-(ribosylamino)-4-(3H)-pyrimidinone 5'-phosphate + Formate + 2 H+ + Diphosphate in the cytosol. GTP cyclohydrolase II (25drapp) (EC 3.5.4.25), no gene assigned.
- 2,5-Diamino-6-(ribosylamino)-4-(3H)-pyrimidinone 5'-phosphate + H+ + H2O => 5-Amino-6-(5'-phosphoribosylamino)uracil + Ammonium in the cytosol. Diaminohydroxyphosphoribosylaminopryrimidine deaminase (25drapp) (EC 3.5.4.26), encoded by WP_074258525.1.
- 5-Amino-6-(5'-phosphoribosylamino)uracil + H+ + Nicotinamide adenine dinucleotide phosphate - reduced => 5-Amino-6-(5'-phosphoribitylamino)uracil + Nicotinamide adenine dinucleotide phosphate in the cytosol. 5-amino-6-(5-phosphoribosylamino)uracil reductase (EC 1.1.1.193), encoded by WP_084184122.1.
- 5-Amino-6-(5'-phosphoribitylamino)uracil + H2O => 4-(1-D-Ribitylamino)-5-aminouracil + Phosphate in the cytosol. Pyrimidine phosphatase (EC 3.1.3.-), no gene assigned.
- ATP + GTP => AMP + Guanosine 3'-diphosphate 5'-triphosphate + H+ in the cytosol. GTP diphosphokinase (EC 2.7.6.5), encoded by WP_074258909.1 or WP_074259285.1 or WP_074260299.1.
- Guanosine 3'-diphosphate 5'-triphosphate + H2O => GTP + Diphosphate in the cytosol. Guanosine 3'-diphosphate 5'-triphosphate 3'-diphosphatase (EC 3.1.7.2), encoded by WP_074261519.1.
- 4-Methyl-5-(2-hydroxyethyl)-thiazole + ATP => 4-Methyl-5-(2-phosphoethyl)-thiazole + ADP + H+ in the cytosol. Hydroxyethylthiazole kinase (EC 2.7.1.50), encoded by WP_084183903.1.
- 4-Amino-5-hydroxymethyl-2-methylpyrimidine + ATP => 4-Amino-2-methyl-5-phosphomethylpyrimidine + ADP + H+ in the cytosol. Hydroxymethylpyrimidine kinase (ATP) (EC 2.7.1.49), encoded by WP_074258898.1.
- Chorismate <=> Isochorismate in the cytosol. Isochorismate synthase (EC 5.4.4.2), encoded by WP_084184028.1.
- 3-Methyl-2-oxobutanoate + H2O + 5,10-Methylenetetrahydrofolate => 2-Dehydropantoate + 5,6,7,8-Tetrahydrofolate in the cytosol. 3-methyl-2-oxobutanoate hydroxymethyltransferase (EC 2.1.2.11), encoded by WP_074259148.1.
- 2-Dehydropantoate + H+ + Nicotinamide adenine dinucleotide phosphate - reduced => Nicotinamide adenine dinucleotide phosphate + (R)-Pantoate in the cytosol. 2-dehydropantoate 2-reductase (EC 1.1.1.169), encoded by WP_074258662.1 or WP_074261608.1.
- H2O + Nicotinamide adenine dinucleotide => AMP + 2 H+ + NMN in the cytosol. NAD diphosphatase (EC 3.6.1.9), encoded by WP_074259436.1 or WP_074261389.1.
- ATP + H+ + NMN => Nicotinamide adenine dinucleotide + Diphosphate in the cytosol. Nicotinamide-nucleotide adenylyltransferase (EC 2.7.7.18), encoded by WP_074261559.1.
- ATP + Nicotinamide adenine dinucleotide => ADP + H+ + Nicotinamide adenine dinucleotide phosphate in the cytosol. NAD kinase (EC 2.7.1.23), encoded by WP_074259354.1.
- H2O + Nicotinamide adenine dinucleotide => ADPribose + H+ + Nicotinamide in the cytosol. NAD nucleosidase (EC 3.5.1.-), no gene assigned.
- H2O + Nicotinamide => Nicotinate + Ammonium in the cytosol. Nicotinamidase (EC 3.5.1.19), encoded by WP_074259378.1 or WP_074260934.1.
- ATP + Deamino-NAD+ + Ammonium => AMP + H+ + Nicotinamide adenine dinucleotide + Diphosphate in the cytosol. NAD synthase (nh3) (EC 6.3.1.5), encoded by WP_074258836.1.
- ATP + N Ribosylnicotinamide C11H15N2O5 => ADP + H+ + NMN in the cytosol. Ribosylnicotinamide kinase (EC 2.7.1.22), encoded by WP_074261559.1.
- S-Adenosyl-L-methionine + Nicotinamide adenine dinucleotide phosphate - reduced + L-Tyrosine => P-Cresol + 5'-Deoxyadenosine + Dehydroglycine + H+ + L-Methionine + Nicotinamide adenine dinucleotide phosphate in the cytosol. Tyrosine lyase (EC 4.1.99.19), no gene assigned.
- 5'-Deoxyadenosine + H2O => 5'-deoxyribose + Adenine in the cytosol. 5'-deoxyadenosine nuclosidase, no gene assigned.
- 4-Hydroxy-L-threonine + ATP => ADP + H+ + O-Phospho-4-hydroxy-L-threonine in the cytosol. 4-Hydroxy-L-threonine kinase (EC 2.7.1), no gene assigned.
- H2O + O-Phospho-4-hydroxy-L-threonine => 4-Hydroxy-L-threonine + Phosphate in the cytosol. 4-Hydroxy-L-threonine synthase (EC 4.2.3.1), encoded by WP_074261623.1.
- Coproporphyrinogen III + 2 H+ + O2 => 2 CO2 + 2 H2O + Protoporphyrinogen IX in the cytosol. Coproporphyrinogen oxidase (O2 required) (EC 1.3.3.3), encoded by WP_074259214.1.
- 1.5 O2 + Protoporphyrinogen IX => 3 H2O + Protoporphyrin in the cytosol. Protoporphyrinogen oxidase (aerobic) (EC 1.3.3.4), encoded by WP_074260609.1 or WP_084184058.1.
- Fe2+ + Protoporphyrin => 2 H+ + Protoheme in the cytosol. Ferrochelatase (EC 4.99.1.1), encoded by WP_074260620.1.
- L-Glutamate 1-semialdehyde <=> 5-Amino-4-oxopentanoate in the cytosol. Glutamate-1-semialdehyde aminotransferase (EC 5.4.3.8), encoded by WP_074260624.1.
- 2 5-Amino-4-oxopentanoate => H+ + 2 H2O + Porphobilinogen in the cytosol. Porphobilinogen synthase (EC 4.2.1.24), encoded by WP_074260623.1.
- H2O + 4 Porphobilinogen => Hydroxymethylbilane + 4 Ammonium in the cytosol. Hydroxymethylbilane synthase (EC 4.3.1.8), encoded by WP_074260621.1.
- Hydroxymethylbilane => H2O + Uroporphyrinogen III in the cytosol. Uroporphyrinogen-III synthase (EC 4.2.1.75), encoded by WP_074258748.1 or WP_074261013.1.
- 2 S-Adenosyl-L-methionine + Uroporphyrinogen III => 2 S-Adenosyl-L-homocysteine + Dihydrosirohydrochlorin + H+ in the cytosol. Uroporphyrinogen methyltransferase (EC 2.1.1.107), encoded by WP_074258748.1.
- Dihydrosirohydrochlorin + Nicotinamide adenine dinucleotide => H+ + Nicotinamide adenine dinucleotide - reduced + Sirohydrochlorin in the cytosol. Sirohydrochlorin dehydrogenase (NAD) (EC 1.3.1.76), encoded by WP_074258748.1.
- Fe2+ + Sirohydrochlorin => 3 H+ + Siroheme in the cytosol. Sirohydrochlorin ferrochelatase (EC 4.99.1.4), encoded by WP_074258748.1.
- Dihydrosirohydrochlorin + Nicotinamide adenine dinucleotide => H+ + Nicotinamide adenine dinucleotide - reduced + Sirohydrochlorin 2 in the cytosol. SHCHD3, encoded by WP_074258748.1.
- 4 H+ + Uroporphyrinogen III => 4 CO2 + Coproporphyrinogen III in the cytosol. Uroporphyrinogen decarboxylase (uroporphyrinogen III) (EC 4.1.1.37), encoded by WP_074260608.1.
- L-Glutamyl-tRNA(Glu) + H+ + Nicotinamide adenine dinucleotide phosphate - reduced => L-Glutamate 1-semialdehyde + Nicotinamide adenine dinucleotide phosphate + TRNA (Glu) in the cytosol. Glutamyl-tRNA reductase (EC 1.2.1.70), encoded by WP_074260601.1.
- ATP + L-Glutamate + TRNA (Glu) => AMP + L-Glutamyl-tRNA(Glu) + Diphosphate in the cytosol. Glutamyl-tRNA synthetase (EC 6.1.1.24), no gene assigned.
- H2O + Pyridoxamine 5'-phosphate => Phosphate + Pyridoxamine in the cytosol. Hypothetical enyme (EC 3.1.3.74), encoded by WP_074259623.1.
- ATP + Pyridoxamine => ADP + H+ + Pyridoxamine 5'-phosphate in the cytosol. Pyridoxamine kinase (EC 2.7.1.35), encoded by WP_074258898.1.
- H2O + Pyridoxine 5'-phosphate => Phosphate + Pyridoxine in the cytosol. Pyridoxine 5-phosphate phosphatase (EC 3.1.3.74), encoded by WP_074258898.1 or WP_074259623.1 or WP_074260749.1.
- ATP + Pyridoxine => ADP + H+ + Pyridoxine 5'-phosphate in the cytosol. Pyridoxine kinase (EC 2.7.1.35), encoded by WP_074258898.1.
- ATP + Pyridoxal => ADP + H+ + Pyridoxal 5'-phosphate in the cytosol. Pyridoxal kinase (EC 2.7.1.35), encoded by WP_074258898.1.
- H2O + Pyridoxal 5'-phosphate => Phosphate + Pyridoxal in the cytosol. Pyridoxal 5-phosphate phosphatase (EC 3.1.3.74), encoded by WP_074258898.1 or WP_074259623.1 or WP_074260749.1.